Organism: Acer truncatum
Source: MapMan bin assignment (PLAZA 5.0)

Genes assigned to this bin (1):
- Atru.chr12.1964

MapMan bin: Cellular respiration > oxidative phosphorylation > NADH dehydrogenase complex > non-core modules > component NduFS6
Identifier: 2.4.1.4.5
Parent bin: Cellular respiration > oxidative phosphorylation > NADH dehydrogenase complex > non-core modules
